UMP biosynthesis via de novo pathway in Tepidimonas aquatica

Class: Pyrimidine metabolism. Proteins placed by automatic annotation (unreviewed entries).

Sub-pathway: (S)-dihydroorotate from bicarbonate
Step 1 of 3: carbamoyl-phosphate synthase (glutamine-hydrolyzing) (EC 6.3.5.5); glutaminase (EC 3.5.1.2). Genes: carA (Taqua_00615, A0A554WSM1)
  hydrogencarbonate + L-glutamine + 2 ATP + H2O = carbamoyl phosphate + L-glutamate + 2 ADP + phosphate + 2 H(+) [RHEA:18633]
  L-glutamine + H2O = L-glutamate + NH4(+) [RHEA:15889]
Step 1 of 3: carbamoyl-phosphate synthase (glutamine-hydrolyzing) (EC 6.3.5.5); carbamoyl-phosphate synthase (ammonia) (EC 6.3.4.16). Genes: carB (Taqua_00617, A0A554WSM9)
  hydrogencarbonate + L-glutamine + 2 ATP + H2O = carbamoyl phosphate + L-glutamate + 2 ADP + phosphate + 2 H(+) [RHEA:18633]
  hydrogencarbonate + NH4(+) + 2 ATP = carbamoyl phosphate + 2 ADP + phosphate + 2 H(+) [RHEA:18029]
Step 2 of 3: aspartate carbamoyltransferase (EC 2.1.3.2). Genes: pyrB (Taqua_00014, A0A554WW78)
  carbamoyl phosphate + L-aspartate = N-carbamoyl-L-aspartate + phosphate + H(+) [RHEA:20013]
Step 3 of 3: dihydroorotase (EC 3.5.2.3). Genes: pyrC_2 (Taqua_01880, A0A554WHJ8)
  (S)-dihydroorotate + H2O = N-carbamoyl-L-aspartate + H(+) [RHEA:24296]

Sub-pathway: orotate from (S)-dihydroorotate (quinone route)
Step 1 of 1: dihydroorotate dehydrogenase (quinone) (EC 1.3.5.2). Genes: pyrD_2 (Taqua_01434, A0A554WMC0)
  (S)-dihydroorotate + a quinone = orotate + a quinol [RHEA:30187]

Sub-pathway: UMP from orotate
Step 1 of 2: orotate phosphoribosyltransferase (EC 2.4.2.10). Genes: pyrE_1 (Taqua_00129, A0A554WWI2)
  orotidine 5'-phosphate + diphosphate = orotate + 5-phospho-alpha-D-ribose 1-diphosphate [RHEA:10380]
Step 2 of 2: orotidine-5'-phosphate decarboxylase (EC 4.1.1.23). Genes: pyrF (Taqua_01623, A0A554WL72)
  orotidine 5'-phosphate + H(+) = UMP + CO2 [RHEA:11596]
